Organism: Rodentibacter heidelbergensis. Proteins placed by automatic annotation (unreviewed entries).

Sub-pathway: CDP-diacylglycerol from sn-glycerol 3-phosphate
Step 1 of 3: glycerol-3-phosphate 1-O-acyltransferase (EC 2.3.1.15). Genes: plsB (BKK48_08725, A0A1V3I7Z5)
  sn-glycerol 3-phosphate + an acyl-CoA = a 1-acyl-sn-glycero-3-phosphate + CoA [RHEA:15325]
Step 3 of 3: phosphatidate cytidylyltransferase (EC 2.7.7.41). Genes: BKK48_03120 (A0A1V3IA97)
  a 1,2-diacyl-sn-glycero-3-phosphate + CTP + H(+) = a CDP-1,2-diacyl-sn-glycerol + diphosphate [RHEA:16229]

Pathway: CDP-diacylglycerol biosynthesis (phospholipid metabolism) in Rodentibacter heidelbergensis.
